Protein translocation > nucleus > nucleocytoplasmic transport > cargo receptor activities > import karyopherin (KA120)
Schrenkiella parvula, MapMan bin assignment (PLAZA 5.0)

Identifier: 23.5.1.2.7
Parent bin: Protein translocation > nucleus > nucleocytoplasmic transport > cargo receptor activities

Genes assigned to this bin (1):
- Sp3g07380
